D-alanine biosynthesis in Chromatocurvus halotolerans

Class: Amino-acid biosynthesis. Proteins placed by automatic annotation (unreviewed entries).

Sub-pathway: D-alanine from L-alanine
Step 1 of 1: alanine racemase (EC 5.1.1.1). Genes: EV688_101230 (A0A4R2KWY3)
  L-alanine = D-alanine [RHEA:20249]
